A KEGG organism pathway
Organism: Mycobacterium leprae TN (Prokaryotes > Bacteria > Actinomycetota > Mycobacterium)
Derived from the reference map by orthology, which does not show that the pathway is active here.

Reaction sequence 1
1) Acetyl-CoA + Oxaloacetate <=> Citrate. Citrate + CoA <=> Acetyl-CoA + H2O + Oxaloacetate (R00351, EC 2.3.3.1). Catalysed by citrate synthase: gltA2 (ML2130).
2) Citrate <=> Isocitrate. Citrate <=> cis-Aconitate + H2O (R01325, EC 4.2.1.3). Catalysed by aconitate hydratase: acn (ML1814). Then: Isocitrate <=> cis-Aconitate + H2O (R01900, EC 4.2.1.3). Catalysed by aconitate hydratase: acn. Alternatively: Citrate <=> Isocitrate (R01324, EC 4.2.1.3). Catalysed by aconitate hydratase: acn.
3) Isocitrate => 2-Oxoglutarate. Isocitrate + NADP+ <=> Oxalosuccinate + NADPH + H+ (R01899, EC 1.1.1.42). Catalysed by isocitrate dehydrogenase: icd2 (ML2672). Then: Oxalosuccinate <=> 2-Oxoglutarate + CO2 (R00268, EC 1.1.1.42). Catalysed by isocitrate dehydrogenase: icd2. Alternatively: Isocitrate + NADP+ <=> 2-Oxoglutarate + CO2 + NADPH + H+ (R00267, EC 1.1.1.42). Catalysed by isocitrate dehydrogenase: icd2.
4) 2-Oxoglutarate + Enzyme N6-(lipoyl)lysine => [Dihydrolipoyllysine-residue succinyltransferase] S-succinyldihydrolipoyllysine. 2-Oxoglutarate + Thiamin diphosphate <=> 3-Carboxy-1-hydroxypropyl-ThPP + CO2 (R00621, EC 1.2.4.2). Catalysed by multifunctional 2-oxoglutarate metabolism enzyme: odhA (ML1095). Then: 3-Carboxy-1-hydroxypropyl-ThPP + Enzyme N6-(lipoyl)lysine <=> [Dihydrolipoyllysine-residue succinyltransferase] S-succinyldihydrolipoyllysine + Thiamin diphosphate (R03316, EC 1.2.4.2). Catalysed by multifunctional 2-oxoglutarate metabolism enzyme: odhA. Alternatively: 2-Oxoglutarate + Enzyme N6-(lipoyl)lysine <=> [Dihydrolipoyllysine-residue succinyltransferase] S-succinyldihydrolipoyllysine + CO2 (R01700, EC 1.2.4.2). Catalysed by multifunctional 2-oxoglutarate metabolism enzyme: odhA.
5) [Dihydrolipoyllysine-residue succinyltransferase] S-succinyldihydrolipoyllysine <=> Succinyl-CoA + Enzyme N6-(dihydrolipoyl)lysine. Succinyl-CoA + Enzyme N6-(dihydrolipoyl)lysine <=> CoA + [Dihydrolipoyllysine-residue succinyltransferase] S-succinyldihydrolipoyllysine (R02570, EC 2.3.1.61). Catalysed by multifunctional 2-oxoglutarate metabolism enzyme: odhA.
6) Enzyme N6-(dihydrolipoyl)lysine <=> Enzyme N6-(lipoyl)lysine. Enzyme N6-(dihydrolipoyl)lysine + NAD+ <=> Enzyme N6-(lipoyl)lysine + NADH + H+ (R07618, EC 1.8.1.4). Catalysed by dihydrolipoyl dehydrogenase: lpd (ML2387).
7) Succinyl-CoA <=> Succinate. ATP + Succinate + CoA <=> ADP + Orthophosphate + Succinyl-CoA (R00405, EC 6.2.1.5). Catalysed by succinyl-CoA synthetase alpha subunit: sucD (ML0156); succinyl-CoA synthetase beta subunit: sucC (ML0155).
8) Succinate <=> Fumarate. Quinone + Succinate <=> Hydroquinone + Fumarate (R02164, EC 1.3.5.1). Catalysed by succinate dehydrogenase flavoprotein subunit: sdhA (ML0697); succinate dehydrogenase iron-sulfur subunit: sdhB (ML0696); succinate dehydrogenase cytochrome b subunit: sdhC (ML0699); succinate dehydrogenase membrane anchor subunit: sdhD (ML0698).
9) Fumarate <=> (S)-Malate. (S)-Malate <=> Fumarate + H2O (R01082, EC 4.2.1.2). Catalysed by fumarate hydratase, class II: fum (ML1947).
10) (S)-Malate <=> Oxaloacetate. (S)-Malate + NAD+ <=> Oxaloacetate + NADH + H+ (R00342, EC 1.1.1.37). Catalysed by malate dehydrogenase: mdh (ML1091).

Reaction sequence 2
1) Pyruvate + Thiamin diphosphate => 2-(alpha-Hydroxyethyl)thiamine diphosphate. Pyruvate + Thiamin diphosphate <=> 2-(alpha-Hydroxyethyl)thiamine diphosphate + CO2 (R00014, EC 1.2.4.1). Catalysed by pyruvate dehydrogenase E1 component: aceE (ML1651).
2) 2-(alpha-Hydroxyethyl)thiamine diphosphate + Enzyme N6-(lipoyl)lysine <=> [Dihydrolipoyllysine-residue acetyltransferase] S-acetyldihydrolipoyllysine + Thiamin diphosphate (R03270, EC 1.2.4.1). Catalysed by pyruvate dehydrogenase E1 component: aceE.
3) [Dihydrolipoyllysine-residue acetyltransferase] S-acetyldihydrolipoyllysine <=> Acetyl-CoA + Enzyme N6-(dihydrolipoyl)lysine. Acetyl-CoA + Enzyme N6-(dihydrolipoyl)lysine <=> CoA + [Dihydrolipoyllysine-residue acetyltransferase] S-acetyldihydrolipoyllysine (R02569, EC 2.3.1.12). Catalysed by pyruvate dehydrogenase E2 component (dihydrolipoyllysine-residue acetyltransferase): ML0861.
Alternative to steps 1-3: Pyruvate => Acetyl-CoA. Pyruvate + CoA + NAD+ <=> Acetyl-CoA + CO2 + NADH + H+ (R00209, EC 1.2.1.104). Catalysed by pyruvate dehydrogenase E1 component: aceE; dihydrolipoyl dehydrogenase: lpd; pyruvate dehydrogenase E2 component (dihydrolipoyllysine-residue acetyltransferase): ML0861.
4) Enzyme N6-(dihydrolipoyl)lysine <=> Enzyme N6-(lipoyl)lysine. Reaction R07618 (lpd), as in step 6 of reaction sequence 1.

Further reactions
Oxaloacetate => Phosphoenolpyruvate. GTP + Oxaloacetate <=> GDP + Phosphoenolpyruvate + CO2 (R00431, EC 4.1.1.32). Catalysed by phosphoenolpyruvate carboxykinase (GTP): pckA (ML2624).
Oxaloacetate => Phosphoenolpyruvate. ITP + Oxaloacetate <=> IDP + Phosphoenolpyruvate + CO2 (R00726, EC 4.1.1.32). Catalysed by phosphoenolpyruvate carboxykinase (GTP): pckA.

Compounds on the reference map, across all species
Pyruvate; Acetyl-CoA; 2-Oxoglutarate; Oxaloacetate; Succinate; Thiamin diphosphate; Phosphoenolpyruvate; Succinyl-CoA; Fumarate; (S)-Malate; Citrate; Isocitrate; cis-Aconitate; 2-(alpha-Hydroxyethyl)thiamine diphosphate; Oxalosuccinate; 3-Carboxy-1-hydroxypropyl-ThPP; Enzyme N6-(lipoyl)lysine; Enzyme N6-(dihydrolipoyl)lysine; [Dihydrolipoyllysine-residue succinyltransferase] S-succinyldihydrolipoyllysine; [Dihydrolipoyllysine-residue acetyltransferase] S-acetyldihydrolipoyllysine

The pathway described above: Citrate cycle (TCA cycle) - Mycobacterium leprae TN
KEGG pathway mle00020
Class: Metabolism > Carbohydrate metabolism

The citrate cycle (TCA cycle, Krebs cycle) is an important aerobic pathway for the final steps of the oxidation of carbohydrates and fatty acids. The cycle starts with acetyl-CoA, the activated form of acetate, derived from glycolysis and pyruvate oxidation for carbohydrates and from beta oxidation of fatty acids. The two-carbon acetyl group in acetyl-CoA is transferred to the four-carbon compound of oxaloacetate to form the six-carbon compound of citrate. In a series of reactions two carbons in citrate are oxidized to CO2 and the reaction pathway supplies NADH for use in the oxidative phosphorylation and other metabolic processes. The pathway also supplies important precursor metabolites including 2-oxoglutarate. At the end of the cycle the remaining four-carbon part is transformed back to oxaloacetate. According to the genome sequence data, many organisms seem to lack genes for the full cycle, but contain genes for specific segments.

Modules complete in this genome
Citrate cycle, first carbon oxidation, oxaloacetate => 2-oxoglutarate (M00010)
Citrate cycle, second carbon oxidation, 2-oxoglutarate => oxaloacetate (M00011)
Gluconeogenesis, oxaloacetate => fructose-6P (M00003)
Citrate cycle (TCA cycle, Krebs cycle) (M00009)
Pyruvate oxidation, pyruvate => acetyl-CoA (M00307)

Related pathways
Glycolysis / Gluconeogenesis; Fatty acid biosynthesis; Fatty acid degradation; Oxidative phosphorylation; Arginine biosynthesis; Alanine, aspartate and glutamate metabolism; Valine, leucine and isoleucine degradation; Tyrosine metabolism; D-Amino acid metabolism; Glyoxylate and dicarboxylate metabolism
